# beta-Lactam resistance - Alterisphingorhabdus coralli
KEGG pathway acoa01501
Organism: Alterisphingorhabdus coralli (Prokaryotes > Bacteria > Alphaproteobacteria > Alterisphingorhabdus)
Derived from the reference map by orthology, which does not show that the pathway is active here.
Only part of this genome's gene assignments is listed here.
Class: Human Diseases > Drug resistance: antimicrobial

[Interactions and regulation (reference wiring, genes placed by orthology)]
- RB602_03455 [penP] inhibits beta-Lactam antibiotics.
- beta-Lactam antibiotics inhibits mrdA.
- beta-Lactam antibiotics indirectly activates RB602_03675 [oppC].
- RB602_03675 [oppC] indirectly activates nagZ.
- nagZ indirectly inhibits RB602_14990 [blaI].
- RB602_14990 [blaI] represses expression of RB602_03455 [penP].

[Genes]
- nagZ (RB602_12220): beta-N-acetylhexosaminidase [K01207; EC 3.2.1.52]
- RB602_14990: BlaI/MecI/CopY family transcriptional regulator [K02171]
- mrdA (RB602_06775): penicillin-binding protein 2 [K05515; EC 3.4.16.4]
- RB602_03675: ABC transporter permease subunit [K15582]
- RB602_03455: serine hydrolase [K17836; EC 3.5.2.6]
